# LOC101490730 targets

Organism: Cicer arietinum
Source: PlantRegMap
Method: promoter scan with the factor's binding motif, no further support

Genes with the motif in their promoter (501):
LOC101509155, LOC105852150, LOC101491339, LOC101501265, LOC105851635, LOC101501633, LOC101488401, LOC101490311, LOC105852829, LOC105851154, LOC101492430, LOC101503110, LOC101508505, LOC101499330, LOC101510743, LOC101508746, LOC105851728, LOC105851286, LOC101507568, LOC101504014, LOC101495800, LOC101491337, LOC105851827, LOC105852117, LOC101493380,
LOC101505703, LOC101500810, LOC101501385, LOC101491068, LOC105851874, LOC101503192, LOC101515079, LOC101497540, LOC101513463, LOC105852890, LOC105852654, LOC101504079, LOC101502535, LOC101497622, LOC105851389, LOC101511763, LOC101502048, LOC101493279, LOC101512952, LOC101515146, LOC105852978, LOC101499506, LOC101490017, LOC101492105, LOC101491881,
LOC101509670, LOC101494432, LOC101509258, LOC101494730, LOC101500655, LOC105851162, LOC101488710, LOC101513365, LOC101497349, LOC101492400, LOC101500945, LOC105852394, LOC101507186, LOC101493309, LOC101496636, LOC101512370, LOC101490788, LOC101515014, LOC101511421, LOC101497840, LOC101503495, LOC105851456, LOC101503967, LOC101495104, LOC101489742,
LOC101495176, LOC101494954, LOC101501844, LOC101505660, TRNAG-GCC, LOC105852738, LOC101493669, LOC105851156, LOC101515022, LOC105852199, LOC101489289, LOC101496935, LOC101491191, LOC101513328, LOC101495704, LOC101495858, LOC101491140, LOC101498094, LOC105852125, LOC101497384, LOC101509924, LOC101513111, LOC101502228, LOC101488759, LOC101498873,
LOC101501763, LOC101511235, LOC101491703, TRNAT-AGU, LOC101497309, LOC101510064, LOC101515508, LOC101490762, LOC105852895, LOC101491396, LOC101488344, LOC101501125, LOC101508047, LOC101489159, LOC101507963, LOC105852818, LOC101514030, LOC101493475, LOC101493797, LOC101497763, LOC101497432, LOC101495321, LOC101495645, LOC101508901, LOC101510159,
LOC101499534, LOC101508565, LOC101513795, LOC101491525, LOC101513583, LOC101502927, LOC101494445, LOC101493491, LOC101503061, LOC101502643, LOC105851327, LOC101496599, LOC101510130, LOC101501734, LOC101495734, LOC101500204, LOC101498611, LOC101492779, LOC101498924, LOC101489873, LOC101499380, LOC101499883, LOC101504181, LOC101497708, LOC101492887,
LOC101496833, LOC101494339, LOC101506193, LOC101514665, LOC101492588, LOC101507239, LOC101503977, LOC101506481, LOC101488987, LOC101490295, LOC101508936, LOC101489415, LOC101500800, LOC101499466, LOC101510343, LOC101499291, LOC101493780, LOC101512783, LOC101508944, LOC101491164, LOC101499134, LOC101510672, LOC101489285, LOC101491915, LOC101505715,
LOC105851396, LOC101493957, LOC101506629, LOC101511273, LOC101491487, LOC101508643, LOC101513294, LOC101493484, LOC101506963, LOC101497380, LOC101490943, LOC105852086, LOC101498751, LOC101490545, LOC101503591, LOC101498003, LOC105852123, LOC101501391, LOC101512894, LOC101511544, LOC105852389, LOC101498331, LOC101514701, LOC101510955, LOC101498698,
LOC101495204, LOC101504386, LOC101515133, LOC101489041, LOC101508095, LOC101490291, LOC101507293, LOC101510213, LOC101496285, LOC101514444, LOC101506687, LOC101508388, LOC101493157, LOC101508215, LOC101490712, LOC101501421, LOC101494237, LOC101515767, LOC101510021, LOC101495837, LOC101493198, LOC101508474, LOC101507637, LOC101507197, LOC105852881,
LOC101490149, LOC101504623, LOC101496076, LOC101514528, LOC101500424, LOC101507414, LOC101488630, LOC101497577, LOC101504845, LOC101500990, LOC101496658, LOC105852064, LOC101509920, LOC101501149, LOC101511125, LOC101506701, LOC101514170, LOC105852669, LOC105852569, LOC101495428, LOC101488833, LOC101489916, LOC101501301, LOC101497125, LOC101507264,
LOC105852565, LOC101506917, LOC101491528, LOC101503109, LOC101509712, LOC101509089, LOC101493355, LOC101493333, LOC101503154, LOC101510632, LOC105852406, LOC101499063, LOC105852851, LOC101513164, LOC101508321, LOC101506591, LOC101494574, LOC101498821, LOC101498146, LOC101500606, LOC101494546, LOC101493132, LOC101514779, LOC101495304, LOC101515089,
LOC101509643, LOC101496468, LOC101491233, LOC101498544, LOC105852004, LOC101509449, LOC101506728, LOC105852342, LOC101514100, LOC101500757, LOC101488637, LOC101510651, LOC101509705, LOC101507108, LOC105851527, LOC101489535, LOC101512084, LOC101509982, LOC105851211, LOC101490488, LOC101504618, LOC101497316, LOC101493701, LOC101501722, LOC101505630,
LOC101512871, LOC101511887, LOC101510971, LOC101495096, LOC101509728, LOC105852928, LOC105851146, LOC101507472, LOC101499483, LOC105852728, LOC101493675, LOC101501549, LOC101512327, LOC101513565, LOC101497016, LOC101492797, LOC101503174, LOC101513124, LOC101515646, LOC101505537, LOC101489093, LOC101515040, LOC101498178, LOC101507468, LOC101488571,
LOC101514214, LOC101515678, LOC101511643, LOC101502834, LOC101493413, LOC101489801, LOC101503083, LOC101506812, LOC101505673, LOC101494646, LOC101490272, LOC101511137, LOC101511179, LOC101504946, LOC101489112, LOC105852682, LOC105851457, LOC101515224, LOC105852302, LOC105851917, LOC101510784, LOC101505301, LOC101511655, LOC101497829, LOC101492475,
LOC101506234, LOC101493656, LOC101508967, LOC101507399, LOC101490180, LOC101498904, LOC101493308, LOC101509320, LOC101509294, LOC101488844, LOC101508582, LOC101500247, LOC101507251, LOC101490088, LOC101502825, LOC101491320, LOC101498342, LOC101505103, LOC105852976, LOC101515225, LOC101512898, LOC101491564, LOC101499964, LOC101497591, LOC101515071,
LOC101511419, LOC101498436, LOC101497123, LOC101490875, LOC101504699, LOC101489158, LOC101501606, LOC101512448, LOC101491581, LOC101497451, LOC101496927, LOC105851188, LOC101500580, LOC101509406, LOC101495110, LOC101508112, LOC101490133, LOC101514800, LOC105852131, LOC105852502, LOC101508074, LOC101498624, LOC101508481, LOC101497112, LOC101509084,
LOC101508909, LOC101506923, LOC101493645, LOC101496351, LOC101494174, LOC101490992, LOC101499611, LOC101488539, LOC101515784, LOC101505256, LOC101507115, LOC101497088, LOC105851150, LOC101494260, LOC105851740, LOC101500999, AP2, LOC101511571, LOC101497093, LOC101500272, LOC101491658, LOC101494280, LOC101496635, LOC101512602, LOC101501885,
LOC101495117, LOC105852231, LOC101497152, LOC105852950, LOC101510392, LOC101511095, LOC101493810, LOC101495754, LOC101492711, LOC101511646, LOC101490854, LOC101506793, LOC101509347, LOC101488400, LOC101500804, LOC101514650, LOC101513077, LOC101490371, LOC101510642, LOC101494891, LOC101514136, LOC101502656, LOC101511319, LOC105852076, LOC101497604,
LOC101499331, LOC101502213, LOC101510230, LOC101510663, LOC101509801, LOC101515615, LOC101503212, LOC101512477, LOC101512548, LOC101509033, LOC101488617, LOC101502544, LOC101496972, LOC101507812, LOC101511710, LOC101515722, LOC101510369, LOC101505464, LOC101490530, LOC101511983, LOC101503082, LOC105851887, LOC101490607, LOC101503200, LOC101503979,
LOC101491306, LOC101499414, LOC101500672, LOC101502122, LOC101512304, LOC101511611, LOC101510139, LOC105851987, LOC101489562, LOC105851131, LOC101502950, LOC101500154, LOC105851288, LOC101495675, LOC101498327, LOC101504235, LOC101498103, LOC101503511, LOC101514332, LOC101504708, LOC101512946, LOC101499465, LOC101492138, LOC101499869, LOC105852605,
LOC101512181
